Glycolysis / Gluconeogenesis - Rhodoferax aquaticus
KEGG pathway rhg00010
Organism: Rhodoferax aquaticus (Prokaryotes > Bacteria > Betaproteobacteria > Rhodoferax)
Derived from the reference map by orthology, which does not show that the pathway is active here.
Class: Metabolism > Carbohydrate metabolism

Glycolysis is the process of converting glucose into pyruvate and generating small amounts of ATP (energy) and NADH (reducing power). It is a central pathway that produces important precursor metabolites: six-carbon compounds of glucose-6P and fructose-6P and three-carbon compounds of glycerone-P, glyceraldehyde-3P, glycerate-3P, phosphoenolpyruvate, and pyruvate. Acetyl-CoA, another important precursor metabolite, is produced by oxidative decarboxylation of pyruvate. When the enzyme genes of this pathway are examined in completely sequenced genomes, the reaction steps of three-carbon compounds from glycerone-P to pyruvate form a conserved core module, which is found in almost all organisms and which sometimes contains operon structures in bacterial genomes. Gluconeogenesis is a synthesis pathway of glucose from noncarbohydrate precursors. It is essentially a reversal of glycolysis with minor variations of alternative paths.

Glycolysis (Embden-Meyerhof pathway), glucose => pyruvate (module M00001, complete in this genome)
1. alpha-D-Glucose => alpha-D-Glucose 6-phosphate. ATP + alpha-D-Glucose <=> ADP + alpha-D-Glucose 6-phosphate (R01786, EC 2.7.1.2). Catalysed by glucokinase: EXZ61_18205.
2. alpha-D-Glucose 6-phosphate <=> D-Fructose 6-phosphate (R13199, EC 5.3.1.9). Catalysed by glucose-6-phosphate isomerase: EXZ61_17105.
3. D-Fructose 6-phosphate => D-Fructose 1,6-bisphosphate. ATP + D-Fructose 6-phosphate <=> ADP + D-Fructose 1,6-bisphosphate (R00756, EC 2.7.1.11). Catalysed by 6-phosphofructokinase 2: EXZ61_07890.
4. D-Fructose 1,6-bisphosphate <=> Glycerone phosphate + D-Glyceraldehyde 3-phosphate (R01068, EC 4.1.2.13). Catalysed by fructose-bisphosphate aldolase, class II: EXZ61_02025.
5. Glycerone phosphate <=> D-Glyceraldehyde 3-phosphate. D-Glyceraldehyde 3-phosphate <=> Glycerone phosphate (R01015, EC 5.3.1.1). Catalysed by triosephosphate isomerase (TIM): EXZ61_12615.
6. D-Glyceraldehyde 3-phosphate <=> 3-Phospho-D-glyceroyl phosphate. D-Glyceraldehyde 3-phosphate + Orthophosphate + NAD+ <=> 3-Phospho-D-glyceroyl phosphate + NADH + H+ (R01061, EC 1.2.1.12). Catalysed by glyceraldehyde 3-phosphate dehydrogenase (phosphorylating): gap (EXZ61_01630).
7. 3-Phospho-D-glyceroyl phosphate <=> 3-Phospho-D-glycerate. ATP + 3-Phospho-D-glycerate <=> ADP + 3-Phospho-D-glyceroyl phosphate (R01512, EC 2.7.2.3). Catalysed by phosphoglycerate kinase: EXZ61_02090.
8. 3-Phospho-D-glycerate <=> 2-Phospho-D-glycerate. 2-Phospho-D-glycerate <=> 3-Phospho-D-glycerate (R01518, EC 5.4.2.11). Catalysed by 2,3-bisphosphoglycerate-dependent phosphoglycerate mutase: EXZ61_05960; 2,3-bisphosphoglycerate-dependent phosphoglycerate mutase: EXZ61_18240.
9. 2-Phospho-D-glycerate <=> Phosphoenolpyruvate. 2-Phospho-D-glycerate <=> Phosphoenolpyruvate + H2O (R00658, EC 4.2.1.11). Catalysed by enolase 1/2/3: EXZ61_06840.
10. Phosphoenolpyruvate => Pyruvate. ATP + Pyruvate <=> ADP + Phosphoenolpyruvate (R00200, EC 2.7.1.40). Catalysed by pyruvate kinase: pyk (EXZ61_02030), EXZ61_02815, pyk (EXZ61_03685).

Gluconeogenesis, oxaloacetate => fructose-6P (module M00003, complete in this genome)
1. Oxaloacetate => Phosphoenolpyruvate. GTP + Oxaloacetate <=> GDP + Phosphoenolpyruvate + CO2 (R00431, EC 4.1.1.32). Catalysed by phosphoenolpyruvate carboxykinase (GTP): EXZ61_21225. Alternatively: ITP + Oxaloacetate <=> IDP + Phosphoenolpyruvate + CO2 (R00726, EC 4.1.1.32). Catalysed by phosphoenolpyruvate carboxykinase (GTP): EXZ61_21225.
2. Phosphoenolpyruvate <=> 2-Phospho-D-glycerate. Reaction R00658 (EXZ61_06840), as in step 9 of module M00001.
3. 2-Phospho-D-glycerate <=> 3-Phospho-D-glycerate. Reaction R01518 (EXZ61_05960, EXZ61_18240), as in step 8 of module M00001.
4. 3-Phospho-D-glycerate <=> 3-Phospho-D-glyceroyl phosphate. Reaction R01512 (EXZ61_02090), as in step 7 of module M00001.
5. 3-Phospho-D-glyceroyl phosphate <=> D-Glyceraldehyde 3-phosphate. Reaction R01061 (gap), as in step 6 of module M00001.
6. D-Glyceraldehyde 3-phosphate <=> Glycerone phosphate. Reaction R01015 (EXZ61_12615), as in step 5 of module M00001.
7. Glycerone phosphate + D-Glyceraldehyde 3-phosphate <=> D-Fructose 1,6-bisphosphate. Reaction R01068 (EXZ61_02025), as in step 4 of module M00001.
8. D-Fructose 1,6-bisphosphate => D-Fructose 6-phosphate. D-Fructose 1,6-bisphosphate + H2O <=> D-Fructose 6-phosphate + Orthophosphate (R00762, EC 3.1.3.11). Catalysed by fructose-1,6-bisphosphatase I: EXZ61_06515.

Pyruvate oxidation, pyruvate => acetyl-CoA (module M00307, complete in this genome)
1. Pyruvate + Thiamin diphosphate => 2-(alpha-Hydroxyethyl)thiamine diphosphate. Pyruvate + Thiamin diphosphate <=> 2-(alpha-Hydroxyethyl)thiamine diphosphate + CO2 (R00014, EC 1.2.4.1). Catalysed by pyruvate dehydrogenase E1 component: aceE (EXZ61_09765), mdeB (EXZ61_15810).
2. 2-(alpha-Hydroxyethyl)thiamine diphosphate + Enzyme N6-(lipoyl)lysine <=> [Dihydrolipoyllysine-residue acetyltransferase] S-acetyldihydrolipoyllysine + Thiamin diphosphate (R03270, EC 1.2.4.1). Catalysed by pyruvate dehydrogenase E1 component: aceE, mdeB.
3. [Dihydrolipoyllysine-residue acetyltransferase] S-acetyldihydrolipoyllysine <=> Acetyl-CoA + Enzyme N6-(dihydrolipoyl)lysine. Acetyl-CoA + Enzyme N6-(dihydrolipoyl)lysine <=> CoA + [Dihydrolipoyllysine-residue acetyltransferase] S-acetyldihydrolipoyllysine (R02569, EC 2.3.1.12). Catalysed by pyruvate dehydrogenase E2 component (dihydrolipoyllysine-residue acetyltransferase): aceF (EXZ61_09770).
* Alternative to steps 1-3: Pyruvate => Acetyl-CoA. Pyruvate + CoA + NAD+ <=> Acetyl-CoA + CO2 + NADH + H+ (R00209, EC 1.2.1.104). Catalysed by pyruvate dehydrogenase E1 component: aceE, mdeB; dihydrolipoyl dehydrogenase: lpdA (EXZ61_09775), lpdA (EXZ61_11495), EXZ61_21640; pyruvate dehydrogenase E2 component (dihydrolipoyllysine-residue acetyltransferase): aceF.
4. Enzyme N6-(dihydrolipoyl)lysine <=> Enzyme N6-(lipoyl)lysine. Enzyme N6-(dihydrolipoyl)lysine + NAD+ <=> Enzyme N6-(lipoyl)lysine + NADH + H+ (R07618, EC 1.8.1.4). Catalysed by dihydrolipoyl dehydrogenase: lpdA, EXZ61_21640.

Further reactions
* alpha-D-Glucose <=> beta-D-Glucose (R01602, EC 5.1.3.3). Catalysed by aldose 1-epimerase: EXZ61_20965.
* beta-D-Glucose => beta-D-Glucose 6-phosphate. ATP + beta-D-Glucose <=> ADP + beta-D-Glucose 6-phosphate (R01600, EC 2.7.1.2). Catalysed by glucokinase: EXZ61_18205.
* alpha-D-Glucose 6-phosphate <=> beta-D-Glucose 6-phosphate (R02739, EC 5.1.3.15, 5.3.1.9). Catalysed by glucose-6-phosphate 1-epimerase: EXZ61_00980; glucose-6-phosphate isomerase: EXZ61_17105.
* alpha-D-Glucose 6-phosphate <=> beta-D-Fructose 6-phosphate (R02740, EC 5.3.1.9). Catalysed by glucose-6-phosphate isomerase: EXZ61_17105.
* Pyruvate <=> Phosphoenolpyruvate. ATP + Pyruvate + H2O <=> AMP + Phosphoenolpyruvate + Orthophosphate (R00199, EC 2.7.9.2). Catalysed by pyruvate, water dikinase: EXZ61_08520.
* Acetate => Acetyl-CoA. ATP + Acetate + CoA <=> AMP + Diphosphate + Acetyl-CoA (R00235, EC 6.2.1.1). Catalysed by acetyl-CoA synthetase: EXZ61_06560, acs (EXZ61_12020).
* Acetaldehyde <=> Acetate. Acetaldehyde + NAD+ + H2O <=> Acetate + NADH + H+ (R00710, EC 1.2.1.3). Catalysed by aldehyde dehydrogenase (NAD+): EXZ61_21485.
* Acetaldehyde <=> Acetate. Acetaldehyde + NADP+ + H2O <=> Acetate + NADPH + H+ (R00711, EC 1.2.1.-). Catalysed by aldehyde dehydrogenase: EXZ61_04365.
* Ethanol <=> Acetaldehyde. Ethanol + NAD+ <=> Acetaldehyde + NADH + H+ (R00754, EC 1.1.1.1). Catalysed by S-(hydroxymethyl)glutathione dehydrogenase / alcohol dehydrogenase: EXZ61_03610.

Compounds on the reference map, across all species
Pyruvate; Acetyl-CoA; D-Glucose; Acetate; Oxaloacetate; Thiamin diphosphate; Phosphoenolpyruvate; Acetaldehyde; D-Fructose 6-phosphate; D-Glucose 1-phosphate; Glycerone phosphate; D-Glyceraldehyde 3-phosphate; (S)-Lactate; 3-Phospho-D-glycerate; beta-D-Glucose; 3-Phospho-D-glyceroyl phosphate; alpha-D-Glucose; D-Fructose 1,6-bisphosphate; Ethanol; 2-Phospho-D-glycerate; alpha-D-Glucose 6-phosphate; 2,3-Bisphospho-D-glycerate; beta-D-Glucose 6-phosphate; Salicin; 2-(alpha-Hydroxyethyl)thiamine diphosphate; Arbutin; Arbutin 6-phosphate; Salicin 6-phosphate; Enzyme N6-(lipoyl)lysine; Enzyme N6-(dihydrolipoyl)lysine; [Dihydrolipoyllysine-residue acetyltransferase] S-acetyldihydrolipoyllysine

Modules complete in this genome
* Glycolysis, core module involving three-carbon compounds (M00002)
* Gluconeogenesis, oxaloacetate => fructose-6P (M00003)
* Glycolysis (Embden-Meyerhof pathway), glucose => pyruvate (M00001)
* Pyruvate oxidation, pyruvate => acetyl-CoA (M00307)

Related pathways
* Citrate cycle (TCA cycle); Pentose phosphate pathway; Starch and sucrose metabolism; Pyruvate metabolism; Propanoate metabolism; Carbon fixation by Calvin cycle
